Pathway: Benzoate degradation - Microbacterium esteraromaticum
KEGG pathway mest00362
Organism: Microbacterium esteraromaticum (Prokaryotes > Bacteria > Actinomycetota > Microbacterium)
Projected from a reference pathway through KEGG orthologs, so not all of it need apply to this organism.
Class: Metabolism > Xenobiotics biodegradation and metabolism

## Reactions
Catechol => 2-Hydroxymuconate semialdehyde. Catechol + Oxygen <=> 2-Hydroxymuconate semialdehyde (R00816, EC 1.13.11.2). Catalysed by catechol 2,3-dioxygenase: PTQ19_14995.
3-Oxoadipyl-CoA => Succinyl-CoA + Acetyl-CoA. Succinyl-CoA + Acetyl-CoA <=> CoA + 3-Oxoadipyl-CoA (R00829, EC 2.3.1.16). Catalysed by acetyl-CoA acyltransferase: PTQ19_08075, PTQ19_13705.
3-Oxopimeloyl-CoA => Glutaryl-CoA. 3-Oxopimeloyl-CoA + CoA <=> Glutaryl-CoA + Acetyl-CoA (R05586, EC 2.3.1.16). Catalysed by acetyl-CoA acyltransferase: PTQ19_08075, PTQ19_13705.
Crotonoyl-CoA => (S)-3-Hydroxybutanoyl-CoA. (S)-3-Hydroxybutanoyl-CoA <=> Crotonoyl-CoA + H2O (R03026, EC 4.2.1.17). Catalysed by enoyl-CoA hydratase: PTQ19_13670.
(S)-3-Hydroxybutanoyl-CoA => Acetoacetyl-CoA. (S)-3-Hydroxybutanoyl-CoA + NADP+ <=> Acetoacetyl-CoA + NADPH + H+ (R01976, EC 1.1.1.157). Catalysed by 3-hydroxybutyryl-CoA dehydrogenase: PTQ19_04090.
Acetoacetyl-CoA => Acetyl-CoA. 2 Acetyl-CoA <=> CoA + Acetoacetyl-CoA (R00238, EC 2.3.1.16, 2.3.1.9). Catalysed by acetyl-CoA C-acetyltransferase: PTQ19_06220; acetyl-CoA acyltransferase: PTQ19_08075, PTQ19_13705.
3-Sulfocatechol => 2-Hydroxymuconate. 3-Sulfocatechol + Oxygen + H2O <=> 2-Hydroxymuconate + Sulfite (R07795, EC 1.13.11.2). Catalysed by catechol 2,3-dioxygenase: PTQ19_14995.
